Organism: Isoptericola dokdonensis DS-3. Proteins placed by automatic annotation (unreviewed entries).

Member: trehalose-phosphatase (EC 3.1.3.12). Genes: otsB (I598_3053, A0A168FV80)
  alpha,alpha-trehalose 6-phosphate + H2O = alpha,alpha-trehalose + phosphate [RHEA:23420]

Pathway: trehalose biosynthesis (glycan biosynthesis) in Isoptericola dokdonensis DS-3.
